Surfactant metabolism

Organism: Caenorhabditis elegans
Source: Reactome R-CEL-5683826

Inferred computationally, by protein orthology, from the curated human pathway; names of forms and residue numbers follow that pathway's proteins.

Part of: Metabolism of proteins

References, PMID: 23736009, 24868212, 23026158, 20551227, 16580255, 8162991, 19824815, 23441475, 16423266, 19037882

Steps, following the curated links (steps without a link are placed after those that make their inputs):

(1) pro-SFTPB translocates from ER membrane to multivesicle body
Inputs: Homologues of pro-SFTPB [endoplasmic reticulum membrane]
Outputs: Homologues of pro-SFTPB [multivesicular body lumen]
Where:
  Homologues of pro-SFTPB = any of spp-10(25-381), spp-8
References, PMID: 1415726, 1636732

(2) NAPSA, CTSH, PGA3-5 cleave pro-SFTPB
Inputs: Homologues of pro-SFTPB + 2 H2O
Outputs: Homologues of SFTPB(201-279) + Homologues of SFTPB(25-200) + Homologues of SFTPB(280-381)
Compartment: multivesicular body lumen
Enzyme or catalyst: SFTPB,C peptidases, peptidase activity (EC 3.4)
Where:
  Homologues of SFTPB(201-279) = any of spp-10(201-279), spp-8
  Homologues of SFTPB(25-200) = any of spp-10(25-200), spp-8
  Homologues of SFTPB(280-381) = any of spp-10(280-381), spp-8
  SFTPB,C peptidases = any of CTSH, Homologues of NAPSA, Homologues of PGA3
  CTSH = complex of cpl-1, cpl-1, cpl-1
  Homologues of NAPSA = any of asp-1, asp-6, asp-12(64-420), asp-5, asp-8, asp-7, asp-9, asp-3, hrg-7, asp-4, asp-13(64-420), asp-18(64-420), asp-2, asp-17(64-420), asp-16(64-420), asp-15(64-420), asp-14(64-420)
  Homologues of PGA3 = any of asp-1, asp-6, asp-12(63-388), asp-5, asp-8, asp-7, asp-9, asp-3, hrg-7, asp-4, asp-13(63-388), asp-18(63-388), asp-2, asp-17(63-388), asp-16(63-388), asp-15(63-388), asp-14(63-388)
References, PMID: 2515193, 10580105, 2587265, 1568474
Leads to: step 3

(3) SFTPB dimerises
Inputs: 2 Homologues of SFTPB(201-279)
Outputs: SFTPB dimer
Compartment: multivesicular body lumen
Where:
  SFTPB dimer = complex of 2 Homologues of SFTPB(201-279)
References, PMID: 1568474

(4) ABCA3 transports PC, PG from ER membrane to lamellar body
Inputs: ATP [cytosol] + PC, PG [endoplasmic reticulum membrane] + H2O [cytosol]
Outputs: PC, PG [lamellar body] + ADP [cytosol] + Pi [cytosol]
Enzyme or catalyst: abt-4 [lamellar body membrane], lipid carrier activity
Where:
  PC, PG = any of PC, PG
  PC = 1,2-diacyl-sn-glycero-3-phosphocholine
  PG = 1,2-diacyl-sn-glycero-3-phospho-(1'-sn-glycerol)(1-)
References, PMID: 8706931, 15044640, 11718719

(5) Electrogenic Na+/Pi cotransport
Inputs: Pi [extracellular region] + 3 Na+ [extracellular region]
Outputs: Pi [cytosol] + 3 Na+ [cytosol]
Enzyme or catalyst: SLC34A1,2 [plasma membrane], sodium:phosphate symporter activity
Where:
  SLC34A1,2 = any of SLC34A1 (ZK563.2), SLC34A2 (ZK563.2)
References, PMID: 10329428, 16960801, 8327470, 12324554, 10198426, 12379267

(6) ADORA2A,B bind Ade-Rib
Inputs: Ade-Rib [extracellular region] + ADORA2A,B [plasma membrane]
Outputs: ADORA2A,B:Ade-Rib [plasma membrane]
Where:
  Ade-Rib = adenosine
  ADORA2A,B = any of Homologues of ADORA2B, ador-1
  Homologues of ADORA2B = any of ADORA2B (K01A12.3), npr-36(1-332), gtr-1, ador-1
  ADORA2A,B:Ade-Rib = complex of Ade-Rib, ADORA2A,B
References, PMID: 8522976, 8527267, 1325798, 10496952

Genes (26): K01A12.3, ZK563.2, abt-4, ador-1, asp-1, asp-12, asp-13, asp-14, asp-15, asp-16, asp-17, asp-18, asp-2, asp-3, asp-4, asp-5, asp-6, asp-7, asp-8, asp-9, cpl-1, gtr-1, hrg-7, npr-36, spp-10, spp-8